EMBL GEMs Domibacillus antri XD80: Transport, Inner Membrane
Organism: Domibacillus antri XD80
74 reactions and 25 genes.
The model file names no subsystems; reactions are grouped by the subsystem or pathway that their identifiers have in BiGG, VMH, KEGG or MetaCyc, so a group may be only a fragment of its pathway.

1. 2-Acyl-sn-glycero-3-phosphatidate (n-C12:0) transporter via facilitated diffusion (periplasm) (2AGPA120tipp)
   2-dodecanoyl-sn-glycerol 3-phosphate [periplasm] -> 2-dodecanoyl-sn-glycerol 3-phosphate [cytosol]

2. 2-Acyl-sn-glycero-3-phosphatidate (n-C16:1) transporter via facilitated diffusion (periplasm) (2AGPA161tipp)
   2-hexadec-9-enoyl-sn-glycerol 3-phosphate [periplasm] -> 2-hexadec-9-enoyl-sn-glycerol 3-phosphate [cytosol]

3. 2-Acyl-sn-glycero-3-phosphoethanolamine (n-C12:0) transporter via facilitated diffusion (periplasm) (2AGPE120tipp)
   2-Acyl-sn-glycero-3-phosphoethanolamine (n-C12:0) [periplasm] -> 2-Acyl-sn-glycero-3-phosphoethanolamine (n-C12:0) [cytosol]

4. 2-Acyl-sn-glycero-3-phosphoethanolamine (n-C14:0) transporter via facilitated diffusion (periplasm) (2AGPE140tipp)
   2-Acyl-sn-glycero-3-phosphoethanolamine (n-C14:0) [periplasm] -> 2-Acyl-sn-glycero-3-phosphoethanolamine (n-C14:0) [cytosol]

5. 2-Acyl-sn-glycero-3-phosphoethanolamine (n-C14:1) transporter via facilitated diffusion (periplasm) (2AGPE141tipp)
   2-Acyl-sn-glycero-3-phosphoethanolamine (n-C14:1) [periplasm] -> 2-Acyl-sn-glycero-3-phosphoethanolamine (n-C14:1) [cytosol]

6. 2-Acyl-sn-glycero-3-phosphoethanolamine (n-C16:0) transporter via facilitated diffusion (periplasm) (2AGPE160tipp)
   2-Acyl-sn-glycero-3-phosphoethanolamine (n-C16:0) [periplasm] -> 2-Acyl-sn-glycero-3-phosphoethanolamine (n-C16:0) [cytosol]

7. 2-Acyl-sn-glycero-3-phosphoethanolamine (n-C16:1) transporter via facilitated diffusion (periplasm) (2AGPE161tipp)
   2-Acyl-sn-glycero-3-phosphoethanolamine (n-C16:1) [periplasm] -> 2-Acyl-sn-glycero-3-phosphoethanolamine (n-C16:1) [cytosol]

8. 2-Acyl-sn-glycero-3-phosphoethanolamine (n-C18:0) transporter via facilitated diffusion (periplasm) (2AGPE180tipp)
   2-Acyl-sn-glycero-3-phosphoethanolamine (n-C18:0) [periplasm] -> 2-Acyl-sn-glycero-3-phosphoethanolamine (n-C18:0) [cytosol]

9. 2-Acyl-sn-glycero-3-phosphoethanolamine (n-C18:1) transporter via facilitated diffusion (periplasm) (2AGPE181tipp)
   2-Acyl-sn-glycero-3-phosphoethanolamine (n-C18:1) [periplasm] -> 2-Acyl-sn-glycero-3-phosphoethanolamine (n-C18:1) [cytosol]

10. 2DHGLCNkt tpp (2DHGLCNkt_tpp)
   H+ [periplasm] + 2-Dehydro-D-gluconate [periplasm] -> H+ [cytosol] + 2-Dehydro-D-gluconate [cytosol]

11. 4-hydroxybenzoaldehyde transport in via proton symport  (periplasm) (4HBALDt2pp)
   H+ [periplasm] + 4-Hydroxybenzaldehyde [periplasm] -> H+ [cytosol] + 4-Hydroxybenzaldehyde [cytosol]

12. 4 hydroxyphenylacetate transport in via proton symport periplasm (4HOXPACt2pp)
   H+ [periplasm] + 4-Hydroxyphenylacetate [periplasm] -> H+ [cytosol] + 4-Hydroxyphenylacetate [cytosol]
   Genes: WP_075398081.1

13. Aspartate transport via proton symport (2 H) (periplasm) (ASPt2_2pp)
   L-Aspartate [periplasm] + 2 H+ [periplasm] -> L-Aspartate [cytosol] + 2 H+ [cytosol]
   Genes: WP_075399711.1

14. L-aspartate transport in via proton symport (periplasm) (ASPt2pp)
   L-Aspartate [periplasm] + H+ [periplasm] -> L-Aspartate [cytosol] + H+ [cytosol]
   Genes: WP_075398800.1

15. Butyrate transport via proton symport, reversible (periplasm) (BUTt2rpp)
   Butyrate (n-C4:0) [periplasm] + H+ [periplasm] <-> Butyrate (n-C4:0) [cytosol] + H+ [cytosol]

16. Benzaldehyde transport in via proton symport (periplasm) (BZALt2pp)
   H+ [periplasm] + Benzaldehyde [periplasm] -> H+ [cytosol] + Benzaldehyde [cytosol]

17. Benzoate transport in via proton symport (periplasm) (BZt1pp)
   H+ [periplasm] + Benzoate [periplasm] -> H+ [cytosol] + Benzoate [cytosol]
   Genes: WP_075398884.1

18. Catechol transport via diffusion   periplasm (CATECHOLtpp)
   Catechol [periplasm] <-> Catechol [cytosol]

19. CO2 transporter via diffusion (periplasm) (CO2tpp)
   CO2 [periplasm] <-> CO2 [cytosol]
   Genes: none (spontaneous)

20. D-arabinose transport via proton antiport (periplasm) (DARBt3ipp)
   H+ [periplasm] + D Arabinose [cytosol] -> H+ [cytosol] + D Arabinose [periplasm]
   Genes: WP_083632220.1

21. Ethanol reversible transport via diffusion (periplasm) (ETOHtrpp)
   Ethanol [periplasm] <-> Ethanol [cytosol]
   Genes: none (spontaneous)

22. Fatty-acid--CoA ligase (isovalerate transport via vectoral Co-A coupling) (FACOAL50It2pp)
   ATP [cytosol] + CoA [cytosol] + H+ [periplasm] + 3-Methylbutanoic acid [periplasm] -> AMP [cytosol] + H+ [cytosol] + Diphosphate [cytosol] + Isovaleryl-CoA [cytosol]

23. Enterochelin transport2 via ABC system periplasm (FEENTER2tpp)
   ATP [cytosol] + Enterochelin [cytosol] + H2O [cytosol] -> ADP [cytosol] + H+ [cytosol] + Phosphate [cytosol] + Enterochelin [periplasm]
   Genes: WP_075397963.1

24. Fumarate transport via proton symport (2 H) (periplasm) (FUMt2_2pp)
   Fumarate [periplasm] + 2 H+ [periplasm] -> Fumarate [cytosol] + 2 H+ [cytosol]
   Genes: WP_075399711.1

25. D-galactose transport in via proton symport (periplasm) (GALt2pp)
   D-Galactose [periplasm] + H+ [periplasm] -> D-Galactose [cytosol] + H+ [cytosol]
   Genes: WP_075398893.1

26. D-gluconate transport via proton symport, reversible (periplasm) (GLCNt2rpp)
   D-Gluconate [periplasm] + H+ [periplasm] <-> D-Gluconate [cytosol] + H+ [cytosol]
   Genes: WP_075399393.1

27. D-glucose transport in via proton symport (periplasm) (GLCt2pp)
   D-Glucose [periplasm] + H+ [periplasm] -> D-Glucose [cytosol] + H+ [cytosol]
   Genes: WP_075398893.1

28. L-glutamate transport via proton symport, reversible (periplasm) (GLUt2rpp)
   L-Glutamate [periplasm] + H+ [periplasm] <-> L-Glutamate [cytosol] + H+ [cytosol]
   Genes: WP_075398800.1

29. Glycerol transport via channel (periplasm) (GLYCtpp)
   Glycerol [cytosol] <-> Glycerol [periplasm]
   Genes: none (spontaneous)

30. H2O transport via diffusion (periplasm) (H2Otpp)
   H2O [periplasm] <-> H2O [cytosol]
   Genes: none (spontaneous)

31. Hydrogen transport diffusion (periplasm) (H2tpp)
   H2 [periplasm] <-> H2 [cytosol]
   Genes: none (spontaneous)

32. 3-hydroxycinnamic acid transport via proton symport, reversible (periplasm) (HCINNMt2rpp)
   3-hydroxycinnamic acid [periplasm] + H+ [periplasm] <-> 3-hydroxycinnamic acid [cytosol] + H+ [cytosol]
   Genes: WP_075398706.1

33. Hexanoate transport via proton symport, reversible (periplasm) (HEXt2rpp)
   H+ [periplasm] + Hexanoate (n-C6:0) [periplasm] <-> H+ [cytosol] + Hexanoate (n-C6:0) [cytosol]

34. 3-(3-hydroxyphenyl)propionate transport via proton symport, reversible (periplasm) (HPPPNt2rpp)
   3-(3-hydroxy-phenyl)propionate [periplasm] + H+ [periplasm] <-> 3-(3-hydroxy-phenyl)propionate [cytosol] + H+ [cytosol]
   Genes: WP_075398706.1

35. L-isoleucine transport via ABC system (periplasm) (ILEabcpp)
   ATP [cytosol] + H2O [cytosol] + L-Isoleucine [periplasm] -> ADP [cytosol] + H+ [cytosol] + L-Isoleucine [cytosol] + Phosphate [cytosol]

36. L-alanyl-L-glutamate transport in via proton symport (periplasm) (LALALGLUtpp)
   L-alanine-L-glutamate [periplasm] + H+ [periplasm] -> L-alanine-L-glutamate [cytosol] + H+ [cytosol]
   Genes: WP_075398900.1

37. L-lysine transport out via proton antiport (cytoplasm to periplasm) (LYSt3pp)
   L-Lysine [cytosol] + H+ [periplasm] -> H+ [cytosol] + L-Lysine [periplasm]
   Genes: WP_075398535.1

38. D-Malate transport via proton symport (2 H) (periplasm) (MALDt2_2pp)
   2 H+ [periplasm] + D-Malate [periplasm] -> 2 H+ [cytosol] + D-Malate [cytosol]
   Genes: WP_075399711.1

39. Malate transport via proton symport (2 H) (periplasm) (MALt2_2pp)
   2 H+ [periplasm] + L-Malate [periplasm] -> 2 H+ [cytosol] + L-Malate [cytosol]
   Genes: WP_075399711.1

40. Melibiose transport in via antiport (periplasm) (MELIBt3ipp)
   Melibiose [cytosol] + H+ [periplasm] -> H+ [cytosol] + Melibiose [periplasm]

41. Methanol reversible transport via diffusion (periplasm) (MEOHtrpp)
   Methanol [periplasm] <-> Methanol [cytosol]
   Genes: none (spontaneous)

42. Nitrate transport via ABC system (periplasm) (NO3abcpp), EC 3.6.3.26
   ATP [cytosol] + H2O [cytosol] + Nitrate [periplasm] -> ADP [cytosol] + H+ [cytosol] + Nitrate [cytosol] + Phosphate [cytosol]
   Genes: WP_075399426.1 and WP_083632221.1

43. Oxaloacetate transport via proton symport 2 H  periplasm (OAAt2_2pp)
   2 H+ [periplasm] + Oxaloacetate [periplasm] -> 2 H+ [cytosol] + Oxaloacetate [cytosol]
   Genes: WP_075399711.1

44. Orotate transport via proton symport (2 H) (periplasm) (OROTt2_2pp)
   2 H+ [periplasm] + Orotate [periplasm] -> 2 H+ [cytosol] + Orotate [cytosol]
   Genes: WP_075399711.1

45. Oxalate:Formate antiporter (periplasm) (OXFOt4pp)
   Formate [cytosol] + Oxalate [periplasm] <-> Oxalate [cytosol] + Formate [periplasm]

46. Phosphatidate transport via ABC system (n-C12:0, periplasm) (PA120abcpp)
   ATP [cytosol] + H2O [cytosol] + 1,2-didodecanoyl-sn-glycerol 3-phosphate [cytosol] -> ADP [cytosol] + H+ [cytosol] + Phosphate [cytosol] + 1,2-didodecanoyl-sn-glycerol 3-phosphate [periplasm]
   Genes: WP_075398881.1 or WP_075399592.1 or WP_083632328.1

47. Phosphatidate transport via ABC system (n-C14:0, periplasm) (PA140abcpp)
   ATP [cytosol] + H2O [cytosol] + 1,2-ditetradecanoyl-sn-glycerol 3-phosphate [cytosol] -> ADP [cytosol] + H+ [cytosol] + Phosphate [cytosol] + 1,2-ditetradecanoyl-sn-glycerol 3-phosphate [periplasm]
   Genes: WP_075398881.1 or WP_075399592.1 or WP_083632328.1

48. Phosphatidate transport via ABC system (n-C16:0, periplasm) (PA160abcpp)
   ATP [cytosol] + H2O [cytosol] + 1,2-dihexadecanoyl-sn-glycerol 3-phosphate [cytosol] -> ADP [cytosol] + H+ [cytosol] + Phosphate [cytosol] + 1,2-dihexadecanoyl-sn-glycerol 3-phosphate [periplasm]
   Genes: WP_075398881.1 or WP_075399592.1 or WP_083632328.1

49. Phosphatidate transport via ABC system (n-C16:1, periplasm) (PA161abcpp)
   ATP [cytosol] + H2O [cytosol] + 1,2-dihexadec-9-enoyl-sn-glycerol 3-phosphate [cytosol] -> ADP [cytosol] + H+ [cytosol] + Phosphate [cytosol] + 1,2-dihexadec-9-enoyl-sn-glycerol 3-phosphate [periplasm]
   Genes: WP_075398881.1 or WP_075399592.1 or WP_083632328.1

50. Phosphatidate transport via ABC system (n-C18:1, periplasm) (PA181abcpp)
   ATP [cytosol] + H2O [cytosol] + 1,2-dioctadec-11-enoyl-sn-glycerol 3-phosphate [cytosol] -> ADP [cytosol] + H+ [cytosol] + Phosphate [cytosol] + 1,2-dioctadec-11-enoyl-sn-glycerol 3-phosphate [periplasm]
   Genes: WP_075398881.1 or WP_075399592.1 or WP_083632328.1

51. Phenylacetic acid transport via sodium symport MSF (PACt3)
   Sodium [periplasm] + Phenylacetic acid [periplasm] <-> Sodium [cytosol] + Phenylacetic acid [cytosol]

52. Phosphatidylethanolamine transport via ABC system (n-C12:0, periplasm) (PE120abcpp)
   ATP [cytosol] + H2O [cytosol] + Phosphatidylethanolamine (didodecanoyl, n-C12:0) [cytosol] -> ADP [cytosol] + H+ [cytosol] + Phosphate [cytosol] + Phosphatidylethanolamine (didodecanoyl, n-C12:0) [periplasm]
   Genes: WP_075398881.1 or WP_075399592.1 or WP_083632328.1

53. Phosphatidylethanolamine transport via ABC system (n-C14:0, periplasm) (PE140abcpp)
   ATP [cytosol] + H2O [cytosol] + Phosphatidylethanolamine (ditetradecanoyl, n-C14:0) [cytosol] -> ADP [cytosol] + H+ [cytosol] + Phosphate [cytosol] + Phosphatidylethanolamine (ditetradecanoyl, n-C14:0) [periplasm]
   Genes: WP_075398881.1 or WP_075399592.1 or WP_083632328.1

54. Phosphatidylethanolamine transport via ABC system (n-C14:1, periplasm) (PE141abcpp)
   ATP [cytosol] + H2O [cytosol] + Phosphatidylethanolamine (ditetradec-7-enoyl, n-C14:1) [cytosol] -> ADP [cytosol] + H+ [cytosol] + Phosphate [cytosol] + Phosphatidylethanolamine (ditetradec-7-enoyl, n-C14:1) [periplasm]
   Genes: WP_075398881.1 or WP_075399592.1 or WP_083632328.1

55. Phosphatidylethanolamine transport via ABC system (n-C16:0, periplasm) (PE160abcpp)
   ATP [cytosol] + H2O [cytosol] + Phosphatidylethanolamine (dihexadecanoyl, n-C16:0) [cytosol] -> ADP [cytosol] + H+ [cytosol] + Phosphate [cytosol] + Phosphatidylethanolamine (dihexadecanoyl, n-C16:0) [periplasm]
   Genes: WP_075398881.1 or WP_075399592.1 or WP_083632328.1

56. Phosphatidylethanolamine transport via ABC system (n-C16:1, periplasm) (PE161abcpp)
   ATP [cytosol] + H2O [cytosol] + Phosphatidylethanolamine (dihexadec-9enoyl, n-C16:1) [cytosol] -> ADP [cytosol] + H+ [cytosol] + Phosphate [cytosol] + Phosphatidylethanolamine (dihexadec-9enoyl, n-C16:1) [periplasm]
   Genes: WP_075398881.1 or WP_075399592.1 or WP_083632328.1

57. Phosphatidylethanolamine transport via ABC system (n-C18:0, periplasm) (PE180abcpp)
   ATP [cytosol] + H2O [cytosol] + Phosphatidylethanolamine (dioctadecanoyl, n-C18:0) [cytosol] -> ADP [cytosol] + H+ [cytosol] + Phosphate [cytosol] + Phosphatidylethanolamine (dioctadecanoyl, n-C18:0) [periplasm]
   Genes: WP_075398881.1 or WP_075399592.1 or WP_083632328.1

58. Phosphatidylethanolamine transport via ABC system (n-C18:1, periplasm) (PE181abcpp)
   ATP [cytosol] + H2O [cytosol] + Phosphatidylethanolamine (dioctadec-11-enoyl, n-C18:1) [cytosol] -> ADP [cytosol] + H+ [cytosol] + Phosphate [cytosol] + Phosphatidylethanolamine (dioctadec-11-enoyl, n-C18:1) [periplasm]
   Genes: WP_075398881.1 or WP_075399592.1 or WP_083632328.1

59. Protoheme transport via ABC system (periplasm) (PHEMEabcpp), EC 3.6.3.41
   ATP [cytosol] + H2O [cytosol] + Protoheme [cytosol] -> ADP [cytosol] + H+ [cytosol] + Phosphate [cytosol] + Protoheme [periplasm]
   Genes: WP_075397751.1 and WP_075397754.1 and WP_075397755.1

60. H+/Propionate symporter (periplasm) (PPAt2pp)
   H+ [periplasm] + Propionate (n-C3:0) [periplasm] -> H+ [cytosol] + Propionate (n-C3:0) [cytosol]

61. 3-phenylpropionate transport via proton symport, reversible (periplasm) (PPPNt2rpp)
   H+ [periplasm] + Phenylpropanoate [periplasm] <-> H+ [cytosol] + Phenylpropanoate [cytosol]
   Genes: WP_075396886.1

62. Salmochelin S4 transport via ABC system periplasm (SALCHS4abcpp)
   ATP [cytosol] + H2O [cytosol] + Salmochelin-S4 [cytosol] -> ADP [cytosol] + H+ [cytosol] + Phosphate [cytosol] + Salmochelin-S4 [periplasm]
   Genes: WP_075397963.1

63. L-serine reversible transport via proton symport (periplasm) (SERt2rpp)
   H+ [periplasm] + L-Serine [periplasm] <-> H+ [cytosol] + L-Serine [cytosol]

64. L-serine via sodium symport (periplasm) (SERt4pp)
   Sodium [periplasm] + L-Serine [periplasm] -> Sodium [cytosol] + L-Serine [cytosol]
   Genes: WP_075398921.1

65. L-threonine  via sodium symport (periplasm) (THRt4pp)
   Sodium [periplasm] + L-Threonine [periplasm] -> Sodium [cytosol] + L-Threonine [cytosol]
   Genes: WP_075398921.1

66. L-tyrosine reversible transport via proton symport (periplasm) (TYRt2rpp)
   H+ [periplasm] + L-Tyrosine [periplasm] <-> H+ [cytosol] + L-Tyrosine [cytosol]
   Genes: WP_075397964.1

67. UHBZ1t LPAREN pp RPAREN (UHBZ1t_pp)
   H+ [periplasm] + 4-Hydroxybenzoate [periplasm] <-> 4-Hydroxybenzoate [cytosol] + H+ [cytosol]

68. Uracil transport in via proton symport (periplasm) (URAt2pp)
   H+ [periplasm] + Uracil [periplasm] -> H+ [cytosol] + Uracil [cytosol]
   Genes: WP_075396896.1

69. L-cysteine export via ABC system (cytoplasm to periplasm) (CYSabc2pp), EC 3.6.3.21
   ATP [cytosol] + L-Cysteine [cytosol] + H2O [cytosol] -> ADP [cytosol] + H+ [cytosol] + Phosphate [cytosol] + L-Cysteine [periplasm]
   Genes: WP_075398682.1 and WP_075398683.1

70. L-cysteine uptake via ABC system (periplasm) (CYSabcpp), EC 3.6.3.21
   ATP [cytosol] + H2O [cytosol] + L-Cysteine [periplasm] -> ADP [cytosol] + L-Cysteine [cytosol] + H+ [cytosol] + Phosphate [cytosol]

71. Glutathione export via ABC system (cytoplasm to periplasm) (GTHRDabc2pp)
   ATP [cytosol] + Reduced glutathione [cytosol] + H2O [cytosol] -> ADP [cytosol] + H+ [cytosol] + Phosphate [cytosol] + Reduced glutathione [periplasm]
   Genes: WP_075398682.1 and WP_075398683.1

72. Reduced glutathione via ABC system (periplasm) (GTHRDabcpp)
   ATP [cytosol] + H2O [cytosol] + Reduced glutathione [periplasm] -> ADP [cytosol] + Reduced glutathione [cytosol] + H+ [cytosol] + Phosphate [cytosol]

73. Succinate transport via proton symport (2 H) (periplasm) (SUCCt2_2pp)
   2 H+ [periplasm] + Succinate [periplasm] -> 2 H+ [cytosol] + Succinate [cytosol]
   Genes: WP_075399711.1

74. Succinate transport out via proton antiport (periplasm) (SUCCt3pp)
   Succinate [cytosol] + H+ [periplasm] -> H+ [cytosol] + Succinate [periplasm]

Genes: WP_075398081.1, WP_075399711.1, WP_075398800.1, WP_075398884.1, WP_075398682.1, WP_075398683.1, WP_083632220.1, WP_075397963.1, WP_075398893.1, WP_075399393.1, WP_075398706.1, WP_075398900.1, WP_075398535.1, WP_075399426.1, WP_083632221.1, WP_075398881.1, WP_075399592.1, WP_083632328.1, WP_075397751.1, WP_075397754.1, WP_075397755.1, WP_075396886.1, WP_075398921.1, WP_075397964.1, WP_075396896.1